Transport in Geodermatophilus telluris DSM 45421
Subsystem of EMBL GEMs Geodermatophilus telluris DSM 45421, a genome-scale metabolic model of Geodermatophilus telluris DSM 45421. It holds 78 reactions and 63 genes.
The model file names no subsystems; reactions are grouped by the subsystem or pathway that their identifiers have in BiGG, VMH, KEGG or MetaCyc, so a group may be only a fragment of its pathway.

- H+ [extracellular space] + 2-Phosphoglycolate [extracellular space] <-> 2-Phosphoglycolate [cytosol] + H+ [cytosol]. 2 Phosphoglycolate transport inout via proton symport, no gene assigned.
- L Arabinitol [extracellular space] <-> L Arabinitol [cytosol]. L arabinitol transport via passive diffusion, no gene assigned.
- 4-Aminobenzoate [extracellular space] <-> 4-Aminobenzoate [cytosol]. 4 aminobenzoate extracellular to cytosol, no gene assigned.
- Acetyl-cystine-bimane [cytosol] <-> Acetyl-cystine-bimane [extracellular space]. ACYSBMNt, no gene assigned.
- Adenosine [extracellular space] + H+ [extracellular space] -> Adenosine [cytosol] + H+ [cytosol]. Adenosine transport in via proton symport, encoded by WP_091364659.1.
- Putrescine [cytosol] + Agmatine [periplasm] <-> Agmatine [cytosol] + Putrescine [periplasm]. Agmatine/putrescine antiporter (periplasm), no gene assigned.
- L-Aspartate [extracellular space] + H+ [extracellular space] <-> L-Aspartate [cytosol] + H+ [cytosol]. L aspartate reversible transport via proton symport, encoded by WP_091367298.1.
- Beta-Alanine [extracellular space] + H+ [extracellular space] -> Beta-Alanine [cytosol] + H+ [cytosol]. Beta Alanine transport in via proton symport, encoded by WP_091367755.1.
- Bimane [cytosol] <-> Bimane [extracellular space]. BMNt, no gene assigned.
- ATP [cytosol] + H2O [cytosol] + Cellulose (n=6 repeating units) [extracellular space] -> ADP [cytosol] + H+ [cytosol] + Phosphate [cytosol] + Cellulose (n=6 repeating units) [cytosol]. Oligo-cellulose (6) transport via ABC system, no gene assigned.
- ATP [cytosol] + H2O [cytosol] + Choline [extracellular space] -> ADP [cytosol] + Choline [cytosol] + H+ [cytosol] + Phosphate [cytosol]. Choline transport via ABC system, encoded by WP_091363907.1 and WP_091364715.1 and WP_091365745.1 and WP_091365746.1.
- H+ [cytosol] + 2 Chloride [extracellular space] <-> 2 Chloride [cytosol] + H+ [extracellular space]. Chloride transport via proton antiport (2:1) (periplasm), no gene assigned.
- ATP [cytosol] + H2O [cytosol] + L-Carnitine [extracellular space] -> ADP [cytosol] + L-Carnitine [cytosol] + H+ [cytosol] + Phosphate [cytosol]. L-carnitine transport via ABC system, encoded by WP_091363907.1 and WP_091364715.1 and WP_091365745.1 and WP_091365746.1.
- Cytosine [extracellular space] + H+ [extracellular space] -> Cytosine [cytosol] + H+ [cytosol]. Cytosine transport in via proton symport, encoded by WP_091364659.1 or WP_091368382.1.
- Dodecanoate (n-C12:0) [periplasm] + H+ [periplasm] -> Dodecanoate (n-C12:0) [cytosol] + H+ [cytosol]. Dodecanoate transport via proton symport, encoded by WP_091365013.1 or WP_091365253.1.
- H+ [extracellular space] + Dextrin [extracellular space] -> H+ [cytosol] + Dextrin [cytosol]. Dextrin transport in via proton symport, no gene assigned.
- Ethanolamine [extracellular space] + H+ [extracellular space] -> Ethanolamine [cytosol] + H+ [cytosol]. Ethanolamine transport inout via proton symport, encoded by WP_091366438.1.
- ATP [cytosol] + H2O [cytosol] + Fe2+ [extracellular space] -> ADP [cytosol] + Fe2+ [cytosol] + H+ [cytosol] + Phosphate [cytosol]. Iron (II) transport via ABC system, encoded by WP_091363183.1 and WP_091364692.1.
- ATP [cytosol] + H2O [cytosol] + Fe3+ [extracellular space] -> ADP [cytosol] + Fe3+ [cytosol] + H+ [cytosol] + Phosphate [cytosol]. Iron (III) transport via ABC system (EC 3.6.3.30), encoded by WP_091363183.1 and WP_091364692.1.
- Fe3+ [extracellular space] -> Fe3+ [cytosol]. Ferric iron uptake, plasma membrane, encoded by WP_091368322.1 and WP_091368324.1 and WP_091368645.1.
- H+ [extracellular space] + Folate [extracellular space] <-> H+ [cytosol] + Folate [cytosol]. Folate transport via proton simport, no gene assigned.
- Formate [extracellular space] + H+ [extracellular space] -> Formate [cytosol] + H+ [cytosol]. Formate transport in via proton symport, encoded by WP_091365569.1.
- Phosphoenolpyruvate [cytosol] + D-Fructose [extracellular space] -> D-Fructose 1-phosphate [cytosol] + Pyruvate [cytosol]. D-fructose transport via PEP:Pyr PTS, encoded by WP_091363425.1.
- Fumarate [extracellular space] + H+ [extracellular space] <-> Fumarate [cytosol] + H+ [cytosol]. Fumarate reversible transport via symport, encoded by WP_091368982.1.
- D-Galactonate [extracellular space] + H+ [extracellular space] <-> D-Galactonate [cytosol] + H+ [cytosol]. D-galactonate transport via proton symport, reversible, encoded by WP_091367439.1.
- ATP [cytosol] + H2O [cytosol] + D-Glucose [extracellular space] -> ADP [cytosol] + D-Glucose [cytosol] + H+ [cytosol] + Phosphate [cytosol]. D-glucose transport via ABC system (EC 3.6.3.17), encoded by WP_091366340.1 and WP_091366341.1 and WP_091366343.1.
- H+ [extracellular space] + D Gluconate [extracellular space] -> H+ [cytosol] + D Gluconate [cytosol]. D gluconate transport via proton symport, encoded by WP_091369306.1.
- D-Gluconate [extracellular space] + H+ [extracellular space] <-> D-Gluconate [cytosol] + H+ [cytosol]. D-gluconate transport via proton symport, reversible, encoded by WP_091369306.1.
- ATP [cytosol] + H2O [cytosol] + L-Glutamine [extracellular space] -> ADP [cytosol] + L-Glutamine [cytosol] + H+ [cytosol] + Phosphate [cytosol]. L-glutamine transport via ABC system (EC 3.6.3.21), encoded by WP_091366304.1 and WP_091366306.1 and WP_091366308.1 and WP_091366310.1.
- ATP [cytosol] + H2O [cytosol] + L-Glutamate [extracellular space] -> ADP [cytosol] + L-Glutamate [cytosol] + H+ [cytosol] + Phosphate [cytosol]. L-glutamate transport via ABC system (EC 3.6.3.21), encoded by WP_091366063.1 and WP_091366430.1.
- L-Glutamate [extracellular space] + H+ [extracellular space] <-> L-Glutamate [cytosol] + H+ [cytosol]. L glutamate transport via proton symport  reversible, encoded by WP_091367298.1.
- ATP [cytosol] + H2O [cytosol] + Beta-1,3/1,4-glucan (Barley, n=6, Glc beta1->3,4 Glc) [extracellular space] -> ADP [cytosol] + H+ [cytosol] + Phosphate [cytosol] + Beta-1,3/1,4-glucan (Barley, n=6, Glc beta1->3,4 Glc) [cytosol]. Glucan transport via ATP transporter, no gene assigned.
- ATP [cytosol] + H2O [cytosol] + Beta-1,3/1,4-glucan (Barley, n=4, Glc beta1->3,4 Glc) [extracellular space] -> ADP [cytosol] + H+ [cytosol] + Phosphate [cytosol] + Beta-1,3/1,4-glucan (Barley, n=4, Glc beta1->3,4 Glc) [cytosol]. Glucan transport via ATP transporter, no gene assigned.
- L-Glutamate [extracellular space] + Sodium [extracellular space] -> L-Glutamate [cytosol] + Sodium [cytosol]. Na+/glutamate symport, encoded by WP_091367298.1.
- ATP [cytosol] + H2O [cytosol] + Glycine betaine [extracellular space] -> ADP [cytosol] + Glycine betaine [cytosol] + H+ [cytosol] + Phosphate [cytosol]. Glycine betaine transport via ABC system, encoded by (WP_091366747.1 and WP_091366748.1 and WP_091366987.1) or (WP_091363907.1 and WP_091364715.1 and WP_091365745.1 and WP_091365746.1).
- Glycine betaine [extracellular space] + H+ [extracellular space] <-> Glycine betaine [cytosol] + H+ [cytosol]. Glycine betaine transport via proton symport, reversible, encoded by WP_091366745.1 or WP_091367464.1.
- Glycerol [extracellular space] -> Glycerol [cytosol]. Glycerol transport via uniport (facilitated diffusion), encoded by WP_091367960.1.
- H+ [periplasm] + Hexadecanoate (n-C16:0) [periplasm] -> H+ [cytosol] + Hexadecanoate (n-C16:0) [cytosol]. Hexadecanoate transport via proton symport, encoded by WP_091364299.1.
- ATP [cytosol] + H2O [cytosol] + Hexanesulfonate [extracellular space] -> ADP [cytosol] + H+ [cytosol] + Phosphate [cytosol] + Hexanesulfonate [cytosol]. Hexanesulfonate transport via ABC system, no gene assigned.
- H+ [extracellular space] + 4-Hydroxyphenylacetate [extracellular space] <-> H+ [cytosol] + 4-Hydroxyphenylacetate [cytosol]. Ydroxyphenylacetate transport in via proton symporter, encoded by WP_091366672.1.
- H+ [extracellular space] + Inosine [extracellular space] -> H+ [cytosol] + Inosine [cytosol]. Inosine transport in via proton symport, encoded by WP_091364659.1.
- H+ [extracellular space] + Myo-Inositol [extracellular space] <-> H+ [cytosol] + Myo-Inositol [cytosol]. Inositol transport in via proton symport, encoded by WP_091367646.1.
- Potassium [extracellular space] -> Potassium [cytosol]. Potassium transport via uniport (facilitated diffusion), encoded by WP_091366600.1.
- ATP [cytosol] + H2O [cytosol] + Laminaribiose [extracellular space] -> ADP [cytosol] + H+ [cytosol] + Phosphate [cytosol] + Laminaribiose [cytosol]. Laminoribiose transport via ABC-transporter, no gene assigned.
- H+ [extracellular space] + L-Malate [extracellular space] <-> H+ [cytosol] + L-Malate [cytosol]. L malate reversible transport via proton symport, encoded by WP_091368982.1.
- ATP [cytosol] + H2O [cytosol] + Maltose [extracellular space] -> ADP [cytosol] + H+ [cytosol] + Maltose [cytosol] + Phosphate [cytosol]. Maltose transport via ABC system (EC 3.6.3.19), encoded by WP_091366340.1 and WP_091366341.1 and WP_091366343.1.
- ATP [cytosol] + H2O [cytosol] + Maltoheptaose [extracellular space] -> ADP [cytosol] + H+ [cytosol] + Maltoheptaose [cytosol] + Phosphate [cytosol]. MALTHPabc, encoded by WP_091366340.1 and WP_091366341.1 and WP_091366343.1.
- Magnesium [extracellular space] -> Magnesium [cytosol]. Magnesium transport in/out via permease (no H+), encoded by WP_091365362.1 or WP_091365773.1.
- H+ [extracellular space] + Mn2+ [extracellular space] -> H+ [cytosol] + Mn2+ [cytosol]. Manganese transport in via proton symport, encoded by WP_091368666.1.
- ATP [cytosol] + H2O [cytosol] + Molybdate [extracellular space] -> ADP [cytosol] + H+ [cytosol] + Molybdate [cytosol] + Phosphate [cytosol]. Molybdate transport via ABC system (EC 3.6.3.29), no gene assigned.
- ATP [cytosol] + H2O [cytosol] + Methanesulfonate [extracellular space] -> ADP [cytosol] + H+ [cytosol] + Methanesulfonate [cytosol] + Phosphate [cytosol]. Methanesulfonate transport via ABC system, no gene assigned.
- Sodium [cytosol] + 2 H+ [extracellular space] -> 2 H+ [cytosol] + Sodium [extracellular space]. Sodium proton antiporter (H:NA is 2), encoded by WP_091366681.1.
- ATP [cytosol] + H2O [cytosol] + Nickel [extracellular space] -> ADP [cytosol] + H+ [cytosol] + Nickel [cytosol] + Phosphate [cytosol]. Nickel transport via ABC system (EC 3.6.3.24), encoded by WP_091363741.1.
- H+ [periplasm] + Undecaprenyl diphosphate galactose-rhamnose-mannose-abequose-acetyl [cytosol] -> H+ [cytosol] + Undecaprenyl diphosphate galactose-rhamnose-mannose-abequose-acetyl [periplasm]. O-antigen unit (O5) translocase, no gene assigned.
- Undecaprenyl diphosphate galactose-rhamnose-mannose-abequose-acetyl [periplasm] -> Undecaprenyl diphosphate galactose-rhamnose-mannose-abequose-acetyl [extracellular space]. O-antigen unit (O5) translocase, no gene assigned.
- H+ [extracellular space] + Phenylacetic acid [extracellular space] <-> H+ [cytosol] + Phenylacetic acid [cytosol]. PACt2r, no gene assigned.
- Phthiocerol dimycocerosate A (Mtb) [cytosol] -> Phthiocerol dimycocerosate A (Mtb) [extracellular space]. Pdima translocase, no gene assigned.
- ATP [cytosol] + H2O [cytosol] + Phosphate [extracellular space] -> ADP [cytosol] + H+ [cytosol] + 2 Phosphate [cytosol]. Phosphate transport via ABC system (EC 3.6.3.27), encoded by WP_091363173.1.
- ATP [cytosol] + H2O [cytosol] + L-Proline [extracellular space] -> ADP [cytosol] + H+ [cytosol] + Phosphate [cytosol] + L-Proline [cytosol]. L-proline transport via ABC system, encoded by (WP_091366747.1 and WP_091366748.1 and WP_091366987.1) or (WP_091363907.1 and WP_091364715.1 and WP_091365745.1 and WP_091365746.1).
- ATP [cytosol] + H2O [cytosol] + D-Ribose [extracellular space] -> ADP [cytosol] + H+ [cytosol] + Phosphate [cytosol] + D-Ribose [cytosol]. D-ribose transport via ABC system (EC 3.6.3.17), encoded by WP_091366340.1 and WP_091366341.1 and WP_091366343.1.
- H+ [extracellular space] + Shikimate [extracellular space] <-> H+ [cytosol] + Shikimate [cytosol]. SKMt2, encoded by WP_091365398.1.
- H+ [extracellular space] + Sulfate [extracellular space] -> H+ [cytosol] + Sulfate [cytosol]. Sulfate transport in via proton symport, encoded by WP_091366594.1.
- ATP [cytosol] + H2O [cytosol] + Spermidine [extracellular space] -> ADP [cytosol] + H+ [cytosol] + Phosphate [cytosol] + Spermidine [cytosol]. Spermidine transport via ABC system (EC 3.6.3.31), no gene assigned.
- Succinate [cytosol] + L-tartrate [extracellular space] <-> L-tartrate [cytosol] + Succinate [extracellular space]. Tartrate/succinate antiporter, encoded by WP_091366672.1.
- ATP [cytosol] + H2O [cytosol] + Taurine [extracellular space] -> ADP [cytosol] + H+ [cytosol] + Phosphate [cytosol] + Taurine [cytosol]. Taurine transport via ABC system (EC 3.6.3.36), no gene assigned.
- H+ [extracellular space] + L-Threonine [extracellular space] <-> H+ [cytosol] + L-Threonine [cytosol]. L threonine reversible transport via proton symport, encoded by WP_091366001.1.
- ATP [cytosol] + H2O [cytosol] + Trehalose [extracellular space] -> ADP [cytosol] + H+ [cytosol] + Phosphate [cytosol] + Trehalose [cytosol]. Trehalose  transport via ABC system, encoded by WP_091366340.1 and WP_091366341.1 and WP_091366343.1.
- H+ [periplasm] + Tetradecanoate (n-C14:0) [periplasm] -> H+ [cytosol] + Tetradecanoate (n-C14:0) [cytosol]. Tetradecanoate transport via proton symport, encoded by WP_091365013.1 or WP_091365253.1.
- H+ [extracellular space] + Uracil [extracellular space] -> H+ [cytosol] + Uracil [cytosol]. Uracil transport in via proton symport, encoded by WP_091368579.1.
- ATP [cytosol] + H2O [cytosol] + Xylotriose [extracellular space] -> ADP [cytosol] + H+ [cytosol] + Phosphate [cytosol] + Xylotriose [cytosol]. Xylotriose ABC transport, no gene assigned.
- ATP [cytosol] + H2O [cytosol] + D-Xylose [extracellular space] -> ADP [cytosol] + H+ [cytosol] + Phosphate [cytosol] + D-Xylose [cytosol]. D-xylose transport via ABC system, encoded by (WP_091363320.1 and WP_091366010.1 and WP_091366012.1) or (WP_091366340.1 and WP_091366341.1 and WP_091366343.1).
- ATP [cytosol] + H2O [cytosol] + Xylobiose [extracellular space] -> ADP [cytosol] + H+ [cytosol] + Phosphate [cytosol] + Xylobiose [cytosol]. Xylobiose ABC transport, no gene assigned.
- ATP [cytosol] + H2O [cytosol] + Co2+ [extracellular space] -> ADP [cytosol] + Co2+ [cytosol] + H+ [cytosol] + Phosphate [cytosol]. Cobalt transport via ABC system, encoded by WP_091364481.1 and WP_091364482.1 and WP_091364484.1.
- Co2+ [cytosol] <-> Co2+ [extracellular space]. Cobalt (Co+2) transport via diffusion (extracellular to cytoplasm), encoded by WP_091365773.1.
- ATP [cytosol] + H2O [cytosol] + Cu2+ [extracellular space] -> ADP [cytosol] + Cu2+ [cytosol] + H+ [cytosol] + Phosphate [cytosol]. Copper transport via ABC system (EC 3.6.3.4), encoded by WP_091366730.1.
- ATP [cytosol] + Cu2+ [cytosol] + H2O [cytosol] -> ADP [cytosol] + H+ [cytosol] + Phosphate [cytosol] + Cu2+ [extracellular space]. Copper export via ATPase (EC 3.6.3.4), encoded by WP_091362717.1 or WP_091365826.1 or WP_091366730.1.
- Zinc [cytosol] + H+ [extracellular space] + Potassium [extracellular space] -> H+ [cytosol] + Potassium [cytosol] + Zinc [extracellular space]. Zinc transport out via antiport, encoded by WP_091365602.1.
- ATP [cytosol] + H2O [cytosol] + Zinc [extracellular space] -> ADP [cytosol] + H+ [cytosol] + Phosphate [cytosol] + Zinc [cytosol]. Zinc transport via ABC system (EC 3.6.3.5), encoded by WP_091366834.1 and WP_091366835.1 and WP_091366909.1.

Genes: WP_091364659.1, WP_091367298.1, WP_091367755.1, WP_091363907.1, WP_091364715.1, WP_091365745.1, WP_091365746.1, WP_091364481.1, WP_091364482.1, WP_091364484.1, WP_091365773.1, WP_091368382.1, WP_091366730.1, WP_091362717.1, WP_091365826.1, WP_091365013.1, WP_091365253.1, WP_091366438.1, WP_091363183.1, WP_091364692.1, WP_091368322.1, WP_091368324.1, WP_091368645.1, WP_091365569.1, WP_091363425.1, WP_091368982.1, WP_091367439.1, WP_091366340.1, WP_091366341.1, WP_091366343.1, WP_091369306.1, WP_091366304.1, WP_091366306.1, WP_091366308.1, WP_091366310.1, WP_091366063.1, WP_091366430.1, WP_091366747.1, WP_091366748.1, WP_091366987.1, WP_091366745.1, WP_091367464.1, WP_091367960.1, WP_091364299.1, WP_091366672.1, WP_091367646.1, WP_091366600.1, WP_091365362.1, WP_091368666.1, WP_091366681.1, WP_091363741.1, WP_091363173.1, WP_091365398.1, WP_091366594.1, WP_091366001.1, WP_091368579.1, WP_091363320.1, WP_091366010.1, WP_091366012.1, WP_091365602.1, WP_091366834.1, WP_091366835.1, WP_091366909.1